Fatty acid biosynthesis in Phocaeicola salanitronis DSM 18170

Class: Lipid metabolism. Proteins placed by automatic annotation (unreviewed entries).

Member: beta-ketoacyl-[acyl-carrier-protein] synthase III (EC 2.3.1.180). Genes: fabH (Bacsa_2719, F0R0A8)
  malonyl-[ACP] + acetyl-CoA + H(+) = 3-oxobutanoyl-[ACP] + CO2 + CoA [RHEA:12080]
Member: 3-oxoacyl-[acyl-carrier-protein] reductase (EC 1.1.1.100). Genes: Bacsa_2971 (F0R235)
  a (3R)-hydroxyacyl-[ACP] + NADP(+) = a 3-oxoacyl-[ACP] + NADPH + H(+) [RHEA:17397]
Member: beta-ketoacyl-[acyl-carrier-protein] synthase I (EC 2.3.1.41); beta-ketoacyl-[acyl-carrier-protein] synthase II (EC 2.3.1.179). Genes: Bacsa_2234 (F0R5P5)
  a fatty acyl-[ACP] + malonyl-[ACP] + H(+) = a 3-oxoacyl-[ACP] + holo-[ACP] + CO2 [RHEA:22836]
  (9Z)-hexadecenoyl-[ACP] + malonyl-[ACP] + H(+) = 3-oxo-(11Z)-octadecenoyl-[ACP] + holo-[ACP] + CO2 [RHEA:55040]
Other members. Genes: acpP (Bacsa_3279, F0R551), acpP (Bacsa_2233, F0R5P4)
